Streptomycin biosynthesis - Nocardiopsis gilva
KEGG pathway ngv00521
Organism: Nocardiopsis gilva (Prokaryotes > Bacteria > Actinomycetota > Nocardiopsis)
The steps and any description are KEGG's general ones. This genome's genes are matched to them by orthology.
Class: Metabolism > Biosynthesis of other secondary metabolites

[dTDP-L-Rha biosynthesis, Glc-1P => dTDP-L-Rha (module M00793, partly present)]
1. D-Glucose 1-phosphate => dTDP-glucose. dTTP + D-Glucose 1-phosphate <=> Diphosphate + dTDP-glucose (R02328, EC 2.7.7.24). Catalysed by glucose-1-phosphate thymidylyltransferase: rfbA (CDO52_02255), rfbA (CDO52_02815).
2. dTDP-glucose => dTDP-4-oxo-6-deoxy-D-glucose. dTDP-glucose <=> dTDP-4-oxo-6-deoxy-D-glucose + H2O (R06513, EC 4.2.1.46). Catalysed by dTDP-glucose 4,6-dehydratase: rfbB (CDO52_02245), rfbB (CDO52_02810).
3. dTDP-4-oxo-6-deoxy-D-glucose => dTDP-4-dehydro-beta-L-rhamnose. Reaction R06514. No gene is listed for this step.
4. dTDP-4-dehydro-beta-L-rhamnose => dTDP-L-rhamnose. Reaction R02777. No gene is listed for this step.

[Further reactions]
D-Glucose 6-phosphate <=> 1D-myo-Inositol 3-phosphate (R07324, EC 5.5.1.4). Catalysed by myo-inositol-1-phosphate synthase: CDO52_01990.
1D-myo-Inositol 3-phosphate => myo-Inositol. 1D-myo-Inositol 3-phosphate + H2O <=> myo-Inositol + Orthophosphate (R01187, EC 3.1.3.25). Catalysed by myo-inositol-1(or 4)-monophosphatase: CDO52_03860, CDO52_18285.
myo-Inositol => 2,4,6/3,5-Pentahydroxycyclohexanone. myo-Inositol + NAD+ <=> 2,4,6/3,5-Pentahydroxycyclohexanone + NADH + H+ (R01183, EC 1.1.1.18). Catalysed by myo-inositol 2-dehydrogenase / D-chiro-inositol 1-dehydrogenase: CDO52_05465, CDO52_18475, CDO52_05415.
D-Glucose => D-Glucose 6-phosphate. ATP + D-Glucose <=> ADP + D-Glucose 6-phosphate (R00299, EC 2.7.1.2). Catalysed by glucokinase: glk (CDO52_15310); glucokinase: CDO52_05385, CDO52_11540.
